Organism: Eragrostis curvula
Source: MapMan bin assignment (PLAZA 5.0)

Genes assigned to this bin (28):
CYN, EJB05_07230, EJB05_09392, EJB05_18688, EJB05_21149, EJB05_21164, EJB05_21328, EJB05_21352, EJB05_21767, EJB05_21798, EJB05_23877, EJB05_23890, EJB05_25827, EJB05_26281, EJB05_26282, EJB05_28641, EJB05_34697, EJB05_34698, EJB05_36697, EJB05_36702, EJB05_39331, EJB05_39333, EJB05_42548, EJB05_46414, EJB05_47082,
EJB05_47113, EJB05_51528, EJB05_57132

MapMan bin: Enzyme classification > EC_4 lyases > EC_4.2 carbon-oxygen lyase
Identifier: 50.4.2
Parent bin: Enzyme classification > EC_4 lyases
